Membrane Metabolism in Chryseobacterium aquaticum KCTC 12483
Subsystem of EMBL GEMs Chryseobacterium aquaticum KCTC 12483, a genome-scale metabolic model of Chryseobacterium aquaticum KCTC 12483. It holds 10 reactions.
The model file names no subsystems; reactions are grouped by the subsystem or pathway that their identifiers have in BiGG, VMH, KEGG or MetaCyc, so a group may be only a fragment of its pathway.

reaction | equation | compartment | EC | gene rule | PMID
FASm220 | 3 H+ + (S)-Methylmalonyl-CoA + 2 NADPH + Arachidic acid => CO2 + CoA + H2O + 2 NADP+ + Methyl behenic acid | cytosol | - | - | -
FASm240 | 3 H+ + (S)-Methylmalonyl-CoA + 2 NADPH + Methyl behenic acid => CO2 + CoA + H2O + 2 NADP+ + Dimethyl lignoceric acid | cytosol | - | - | -
FASm260 | 3 H+ + (S)-Methylmalonyl-CoA + 2 NADPH + Dimethyl lignoceric acid => CO2 + CoA + H2O + 2 NADP+ + Tri-methyl hexacosanoate | cytosol | - | - | -
FASm280 | 3 H+ + (S)-Methylmalonyl-CoA + 2 NADPH + Tri-methyl hexacosanoate => CO2 + CoA + H2O + 2 NADP+ + Tetra-methyl octacosanoate | cytosol | - | - | -
PDIMAS | 2 H+ + 2 Tetra-methyl octacosanoate + Phthiocerol A => 2 H2O + Phthiocerol dimycocerosate A (Mtb) | cytosol | - | - | -
GGLUCT2 | 5 L Glutamyl L alanine => L-Alanine + 5-Oxoproline | cytosol | - | - | -
PREPTHS | 14 H+ + 2 Malonyl-CoA + 2 (S)-Methylmalonyl-CoA + 10 NADPH + Eicosanoyl-ACP (n-C20:0) => 2 CO2 + 4 CoA + 5 H2O + 10 NADP+ + Phthiocerol precursor bound ACP | cytosol | - | - | -
PREPHACPH | H2O + Phthiocerol precursor bound ACP => Acyl carrier protein + H+ + Phthiocerol precursor | cytosol | - | - | -
PHTHDLS | H+ + Phthiocerol precursor => CO2 + Phthiodolone | cytosol | - | - | -
PHTHS | S-Adenosyl-L-methionine + NADPH + Phthiodolone => S-Adenosyl-L-homocysteine + NADP+ + Phthiocerol A | cytosol | - | - | -